Salicylate biosynthesis

Organism: Arabidopsis thaliana
Source: Plant Reactome R-ATH-1119261; GO: salicylic acid biosynthetic process (GO:0009697)

Inferred computationally, by protein orthology, from the curated rice pathway; names of forms and residue numbers follow that pathway's proteins.

Parent pathway: Secondary metabolism

Steps (the source gives no order):

1. isochorismate synthase, plastid stroma
Equation: CRSM -> isochorismate
Compartment: plastid stroma
Enzyme or catalyst: Homologues of ICS1, isochorismate synthase activity (EC 5.4.4.2)
Where:
  CRSM = chorismic acid
  isochorismate = isochorismic acid
  Homologues of ICS1 = any of ICS2, EDS16

2. Phenylalanine ammonia-lyase
Equation: L-Phe -> NH3 + trans-cinnamate
Compartment: cytosol
Enzyme or catalyst: Homologues of phenylalanine ammonia-lyase (LOC_OS04G43760.1), phenylalanine ammonia-lyase activity (EC 4.3.1.24)
Where:
  L-Phe = L-phenylalanine zwitterion
  trans-cinnamate = trans-cinnamic acid
  Homologues of phenylalanine ammonia-lyase (LOC_OS04G43760.1) = any of PAL1, PAL3, PAL4, PAL2
Follows, from another pathway: aromatic amino acid transferase (in Phenylalanine biosynthesis I)
Leads on, in another pathway, to: Trans-cinnamate 4-monooxygenase (in Phenylpropanoid biosynthesis, initial reactions)

Participating genes (6): EDS16, ICS2, PAL1, PAL2, PAL3, PAL4